One subsystem of Nostoc_muscorum_FACHB-395_SEED_model (elenagasl/regolith-fertilization-models), a genome-scale metabolic model of Desmonostoc muscorum: 8 reactions and 9 genes.
The model file names no subsystems; reactions are grouped by the subsystem or pathway that their identifiers have in BiGG, VMH, KEGG or MetaCyc, so a group may be only a fragment of its pathway.

1. (S)-malate:NAD+ oxidoreductase, EC 1.1.1.299, 1.1.1.37
   NAD + L-Malate <-> NADH + Oxaloacetate + H+  (cytosol_0)
   Genes: fig|2692907.3.peg.9074 or fig|2692907.3.peg.9074

2. acetyl CoA oxaloacetate C acetyltransferase thioester hydrolysing, EC 2.3.3.1, 2.3.3.16, 2.3.3.3
   H2O + Acetyl-CoA + Oxaloacetate -> CoA + H+ + Citrate  (cytosol_0)
   Genes: fig|2692907.3.peg.2107 or (fig|2692907.3.peg.9352 or fig|2692907.3.peg.6816)

3. citrate hydro lyase cis aconitate forming, EC 4.2.1.3, 4.2.1.4
   Citrate <-> H2O + cis-Aconitate  (cytosol_0)
   Genes: fig|2692907.3.peg.7862

4. isocitrate hydro lyase cis aconitate forming, EC 4.2.1.3
   Isocitrate <-> H2O + cis-Aconitate  (cytosol_0)
   Genes: fig|2692907.3.peg.7862

5. Succinate:CoA ligase (ADP-forming), EC 6.2.1.5
   ATP + CoA + Succinate <-> ADP + Phosphate + Succinyl-CoA  (cytosol_0)
   Genes: fig|2692907.3.peg.3597 and fig|2692907.3.peg.3599

6. S malate hydro lyase fumarate forming, EC 4.2.1.2
   L-Malate <-> H2O + Fumarate  (cytosol_0)
   Genes: fig|2692907.3.peg.116

7. Isocitrate:NADP+ oxidoreductase (decarboxylating), EC 1.1.1.42
   NADP + Isocitrate <-> NADPH + H+ + Oxalosuccinate  (cytosol_0)
   Genes: fig|2692907.3.peg.4303

8. oxalosuccinate carboxy lyase 2 oxoglutarate forming, EC 1.1.1.42, 4.1.1.-
   H+ + Oxalosuccinate -> CO2 + 2-Oxoglutarate  (cytosol_0)
   Genes: fig|2692907.3.peg.4303

Genes: fig|2692907.3.peg.4303, fig|2692907.3.peg.9074, fig|2692907.3.peg.3597, fig|2692907.3.peg.3599, fig|2692907.3.peg.116, fig|2692907.3.peg.7862, fig|2692907.3.peg.2107, fig|2692907.3.peg.9352, fig|2692907.3.peg.6816

Subsystem: Citrate cycle (TCA cycle)